AGORA2 Lactobacillus farciminis KCTC 3681 DSM 20184: Galactose metabolism
Organism: Lactobacillus farciminis KCTC 3681 DSM 20184
9 reactions and 11 genes.
Reactions are grouped by the subsystem they have in other AGORA2 strains.

reaction | equation | compartment | EC | gene rule | PMID
6PGALSZ: 6-phospho-beta-galactosidase | Water + Lactose 6-phosphate ⇌ 6-Phospho-D-galactose + D-glucose | cytoplasm | 3.2.1.85 | - | -
6PGALSZ2i: 6-phospho-beta-galactosidase | Water + Lactose 6-phosphate ⇌ 6-Phospho-D-galactose + beta D-glucose | cytoplasm | 3.2.1.85 | FC68_RS08390 or FC68_RS01025 or FC68_RS01045 | -
GAL6PI: galactose-6-phosphate isomerase | 6-Phospho-D-galactose ⇌ D-Tagatose 6-phosphate | cytoplasm | 5.3.1.26 | FC68_RS08490 or FC68_RS08485 | -
GALK: Galactokinase | ATP + D-Galactose → ADP + D-galactopyranose 1-phosphate + proton | cytoplasm | 2.7.1.6 | FC68_RS07075 | -
GALT: Galactose-1-Phosphate Uridylyltransferase | D-galactopyranose 1-phosphate + proton + UTP ⇌ Diphosphate + UDP-D-galactose(2-) | cytoplasm | 2.7.7.10, 2.7.7.64 | FC68_RS00715 or FC68_RS07070 | -
UDPG4E: UDPglucose 4-Epimerase | UDPglucose ⇌ UDP-D-galactose(2-) | cytoplasm | 5.1.3.2 | FC68_RS02440 | -
UGLT: UDPglucose-Hexose-1-Phosphate Uridylyltransferase | D-galactopyranose 1-phosphate + UDPglucose ⇌ D-Glucose 1-phosphate + UDP-D-galactose(2-) | cytoplasm | 2.7.7.12 | - | -
GALU: UTP-Glucose-1-Phosphate Uridylyltransferase | D-Glucose 1-phosphate + proton + UTP ⇌ Diphosphate + UDPglucose | cytoplasm | 2.7.7.9 | FC68_RS07010 | -
TGBPA: Tagatose-bisphosphate aldolase | D-Tagatose 1,6-biphosphate ⇌ Dihydroxyacetone phosphate + Glyceraldehyde 3-phosphate | cytoplasm | 4.1.2.40 | FC68_RS08475 | -

Genes: FC68_RS08390, FC68_RS01025, FC68_RS01045, FC68_RS08490, FC68_RS08485, FC68_RS07075, FC68_RS00715, FC68_RS07070, FC68_RS07010, FC68_RS08475, FC68_RS02440